Peptidoglycan biosynthesis in Streptomyces gardneri

Class: Cell wall biogenesis. Proteins placed by automatic annotation (unreviewed entries).

Member: D-alanine--D-alanine ligase (EC 6.3.2.4). Genes: ddl (SGA01_78630, A0A4Y3RYT7)
  2 D-alanine + ATP = D-alanyl-D-alanine + ADP + phosphate + H(+) [RHEA:11224]
Member: UDP-N-acetylmuramate dehydrogenase (EC 1.3.1.98). Genes: murB (SGA01_21860, A0A4Y3RFK0)
  UDP-N-acetyl-alpha-D-muramate + NADP(+) = UDP-N-acetyl-3-O-(1-carboxyvinyl)-alpha-D-glucosamine + NADPH + H(+) [RHEA:12248]
Member: UDP-N-acetylmuramoyl-L-alanine--D-glutamate ligase (EC 6.3.2.9). Genes: murD (SGA01_23470, A0A4Y3RGE9)
  UDP-N-acetyl-alpha-D-muramoyl-L-alanine + D-glutamate + ATP = UDP-N-acetyl-alpha-D-muramoyl-L-alanyl-D-glutamate + ADP + phosphate + H(+) [RHEA:16429]
Member: UDP-N-acetylglucosamine 1-carboxyvinyltransferase (EC 2.5.1.7). Genes: murA (SGA01_49760, A0A4Y3RNB4)
  phosphoenolpyruvate + UDP-N-acetyl-alpha-D-glucosamine = UDP-N-acetyl-3-O-(1-carboxyvinyl)-alpha-D-glucosamine + phosphate [RHEA:18681]
Member: UDP-N-acetylmuramate--L-alanine ligase (EC 6.3.2.8). Genes: murC (SGA01_18860, A0A4Y3REP5)
  UDP-N-acetyl-alpha-D-muramate + L-alanine + ATP = UDP-N-acetyl-alpha-D-muramoyl-L-alanine + ADP + phosphate + H(+) [RHEA:23372]
Member: UDP-N-acetylmuramoyl-L-alanyl-D-glutamate--2,6-diaminopimelate ligase (EC 6.3.2.13). Genes: murE (SGA01_23440, A0A4Y3RH93)
  UDP-N-acetyl-alpha-D-muramoyl-L-alanyl-D-glutamate + meso-2,6-diaminopimelate + ATP = UDP-N-acetyl-alpha-D-muramoyl-L-alanyl-gamma-D-glutamyl-meso-2,6-diaminopimelate + ADP + phosphate + H(+) [RHEA:23676]
Member: UDP-N-acetylmuramoyl-tripeptide--D-alanyl-D-alanine ligase (EC 6.3.2.10). Genes: murF (SGA01_23450, A0A4Y3RLN4)
  D-alanyl-D-alanine + UDP-N-acetyl-alpha-D-muramoyl-L-alanyl-gamma-D-glutamyl-meso-2,6-diaminopimelate + ATP = UDP-N-acetyl-alpha-D-muramoyl-L-alanyl-gamma-D-glutamyl-meso-2,6-diaminopimeloyl-D-alanyl-D-alanine + ADP + phosphate + H(+) [RHEA:28374]
Member: phospho-N-acetylmuramoyl-pentapeptide-transferase (EC 2.7.8.13). Genes: mraY (SGA01_23460, A0A4Y3RG08)
  UDP-N-acetyl-alpha-D-muramoyl-L-alanyl-gamma-D-glutamyl-meso-2,6-diaminopimeloyl-D-alanyl-D-alanine + di-trans,octa-cis-undecaprenyl phosphate = di-trans,octa-cis-undecaprenyl diphospho-N-acetyl-alpha-D-muramoyl-L-alanyl-D-glutamyl-meso-2,6-diaminopimeloyl-D-alanyl-D-alanine + UMP [RHEA:28386]
Member: undecaprenyldiphospho-muramoylpentapeptide beta-N-acetylglucosaminyltransferase (EC 2.4.1.227). Genes: murG (SGA01_23490, A0A4Y3RH98)
  di-trans,octa-cis-undecaprenyl diphospho-N-acetyl-alpha-D-muramoyl-L-alanyl-D-glutamyl-meso-2,6-diaminopimeloyl-D-alanyl-D-alanine + UDP-N-acetyl-alpha-D-glucosamine = di-trans,octa-cis-undecaprenyl diphospho-[N-acetyl-alpha-D-glucosaminyl-(1->4)]-N-acetyl-alpha-D-muramoyl-L-alanyl-D-glutamyl-meso-2,6-diaminopimeloyl-D-alanyl-D-alanine + UDP + H(+) [RHEA:31227]
Member: lipid II isoglutaminyl synthase (glutamine-hydrolyzing) (EC 6.3.5.13); glutaminase (EC 3.5.1.2). Genes: gatD (SGA01_05440, A0A4Y3RC62)
  beta-D-GlcNAc-(1->4)-Mur2Ac(oyl-L-Ala-gamma-D-Glu-L-Lys-D-Ala-D-Ala)-di-trans,octa-cis-undecaprenyl diphosphate + L-glutamine + ATP + H2O = beta-D-GlcNAc-(1->4)-Mur2Ac(oyl-L-Ala-D-isoglutaminyl-L-Lys-D-Ala-D-Ala)-di-trans,octa-cis-undecaprenyl diphosphate + L-glutamate + ADP + phosphate + H(+) [RHEA:57928]
  L-glutamine + H2O = L-glutamate + NH4(+) [RHEA:15889]
Member: lipid II isoglutaminyl synthase (glutamine-hydrolyzing) (EC 6.3.5.13). Genes: murT (SGA01_05450, A0A4Y3RGL6)
  beta-D-GlcNAc-(1->4)-Mur2Ac(oyl-L-Ala-gamma-D-Glu-L-Lys-D-Ala-D-Ala)-di-trans,octa-cis-undecaprenyl diphosphate + L-glutamine + ATP + H2O = beta-D-GlcNAc-(1->4)-Mur2Ac(oyl-L-Ala-D-isoglutaminyl-L-Lys-D-Ala-D-Ala)-di-trans,octa-cis-undecaprenyl diphosphate + L-glutamate + ADP + phosphate + H(+) [RHEA:57928]
  beta-D-GlcNAc-(1->4)-Mur2Ac(oyl-L-Ala-gamma-D-O-P-Glu-L-Lys-D-Ala-D-Ala)-di-trans,octa-cis-undecaprenyl diphosphate + NH4(+) = beta-D-GlcNAc-(1->4)-Mur2Ac(oyl-L-Ala-D-isoglutaminyl-L-Lys-D-Ala-D-Ala)-di-trans,octa-cis-undecaprenyl diphosphate + phosphate + H(+) [RHEA:57932]
  beta-D-GlcNAc-(1->4)-Mur2Ac(oyl-L-Ala-gamma-D-Glu-L-Lys-D-Ala-D-Ala)-di-trans,octa-cis-undecaprenyl diphosphate + ATP = beta-D-GlcNAc-(1->4)-Mur2Ac(oyl-L-Ala-gamma-D-O-P-Glu-L-Lys-D-Ala-D-Ala)-di-trans,octa-cis-undecaprenyl diphosphate + ADP [RHEA:59488]
Other members. Genes: SGA01_15570 (A0A4Y3RE31), SGA01_22770 (A0A4Y3RG71), SGA01_20920 (A0A4Y3RII0), SGA01_25330 (A0A4Y3RJ44), SGA01_25320 (A0A4Y3RJR5), SGA01_60960 (A0A4Y3RRG1), SGA01_61160 (A0A4Y3RRH9), SGA01_45650 (A0A4Y3RSU2), SGA01_60340 (A0A4Y3RSW4)
